Threonine biosynthesis in Elusimicrobiota bacterium

Genome GCA_023213235.1 (Other_Bacteria); 2 of 3 orthologous groups present.

- ThrB, Homoserine kinase (COG0083; EC 2.7.1.39): M0D55_00155 (UPT74228.1, 306 aa)
- ThrC, Threonine synthase (COG0498; EC 4.2.3.1): M0D55_00160 (UPT74229.1, 341 aa)
Not found in this genome: SrkA (COG2334)
